Pathway: Purine metabolism - Bradyrhizobium amphicarpaeae
KEGG pathway brq00230
Organism: Bradyrhizobium amphicarpaeae (Prokaryotes > Bacteria > Alphaproteobacteria > Bradyrhizobium)
The steps and any description are KEGG's general ones. This genome's genes are matched to them by orthology.
Class: Metabolism > Nucleotide metabolism

## De novo purine biosynthesis, PRPP + glutamine => IMP (module M00048, complete in this genome)
(1) 5-Phospho-alpha-D-ribose 1-diphosphate + L-Glutamine => 5-Phosphoribosylamine. 5-Phosphoribosylamine + Diphosphate + L-Glutamate <=> L-Glutamine + 5-Phospho-alpha-D-ribose 1-diphosphate + H2O (R01072, EC 2.4.2.14). Catalysed by amidophosphoribosyltransferase: purF (CIT40_12975).
(2) 5-Phosphoribosylamine => 5'-Phosphoribosylglycinamide. ATP + 5-Phosphoribosylamine + Glycine <=> ADP + Orthophosphate + 5'-Phosphoribosylglycinamide (R04144, EC 6.3.4.13). Catalysed by phosphoribosylamine---glycine ligase: purD (CIT40_04005).
(3) 5'-Phosphoribosylglycinamide => 5'-Phosphoribosyl-N-formylglycinamide. 10-Formyltetrahydrofolate + 5'-Phosphoribosylglycinamide <=> Tetrahydrofolate + 5'-Phosphoribosyl-N-formylglycinamide (R04325, EC 2.1.2.2). Catalysed by phosphoribosylglycinamide formyltransferase 1: purN (CIT40_13335).
(4) 5'-Phosphoribosyl-N-formylglycinamide => 2-(Formamido)-N1-(5'-phosphoribosyl)acetamidine. ATP + 5'-Phosphoribosyl-N-formylglycinamide + L-Glutamine + H2O <=> ADP + Orthophosphate + 2-(Formamido)-N1-(5'-phosphoribosyl)acetamidine + L-Glutamate (R04463, EC 6.3.5.3). Catalysed by phosphoribosylformylglycinamidine synthase subunit PurS: purS (CIT40_20635); phosphoribosylformylglycinamidine synthase subunit PurQ / glutaminase: purQ (CIT40_20625); phosphoribosylformylglycinamidine synthase subunit PurL: purL (CIT40_20605).
(5) 2-(Formamido)-N1-(5'-phosphoribosyl)acetamidine => Aminoimidazole ribotide. ATP + 2-(Formamido)-N1-(5'-phosphoribosyl)acetamidine <=> ADP + Orthophosphate + Aminoimidazole ribotide (R04208, EC 6.3.3.1). Catalysed by phosphoribosylformylglycinamidine cyclo-ligase: purM (CIT40_13330).
(6) Aminoimidazole ribotide => 5-Carboxyamino-1-(5-phospho-D-ribosyl)imidazole. ATP + Aminoimidazole ribotide + HCO3- <=> ADP + Orthophosphate + 5-Carboxyamino-1-(5-phospho-D-ribosyl)imidazole (R07404, EC 6.3.4.18). Catalysed by 5-(carboxyamino)imidazole ribonucleotide synthase: CIT40_26845.
(7) 5-Carboxyamino-1-(5-phospho-D-ribosyl)imidazole <=> 1-(5-Phospho-D-ribosyl)-5-amino-4-imidazolecarboxylate (R07405, EC 5.4.99.18). Catalysed by 5-(carboxyamino)imidazole ribonucleotide mutase: purE (CIT40_26840).
(8) 1-(5-Phospho-D-ribosyl)-5-amino-4-imidazolecarboxylate <=> 1-(5'-Phosphoribosyl)-5-amino-4-(N-succinocarboxamide)-imidazole. ATP + 1-(5-Phospho-D-ribosyl)-5-amino-4-imidazolecarboxylate + L-Aspartate <=> ADP + Orthophosphate + 1-(5'-Phosphoribosyl)-5-amino-4-(N-succinocarboxamide)-imidazole (R04591, EC 6.3.2.6). Catalysed by phosphoribosylaminoimidazole-succinocarboxamide synthase: purC (CIT40_20640), CIT40_31355.
(9) 1-(5'-Phosphoribosyl)-5-amino-4-(N-succinocarboxamide)-imidazole <=> 1-(5'-Phosphoribosyl)-5-amino-4-imidazolecarboxamide. 1-(5'-Phosphoribosyl)-5-amino-4-(N-succinocarboxamide)-imidazole <=> Fumarate + 1-(5'-Phosphoribosyl)-5-amino-4-imidazolecarboxamide (R04559, EC 4.3.2.2). Catalysed by adenylosuccinate lyase: purB (CIT40_20485).
(10) 1-(5'-Phosphoribosyl)-5-amino-4-imidazolecarboxamide => 1-(5'-Phosphoribosyl)-5-formamido-4-imidazolecarboxamide. 10-Formyltetrahydrofolate + 1-(5'-Phosphoribosyl)-5-amino-4-imidazolecarboxamide <=> Tetrahydrofolate + 1-(5'-Phosphoribosyl)-5-formamido-4-imidazolecarboxamide (R04560, EC 2.1.2.3). Catalysed by phosphoribosylaminoimidazolecarboxamide formyltransferase / IMP cyclohydrolase: purH (CIT40_32570).
(11) 1-(5'-Phosphoribosyl)-5-formamido-4-imidazolecarboxamide <=> IMP. IMP + H2O <=> 1-(5'-Phosphoribosyl)-5-formamido-4-imidazolecarboxamide (R01127, EC 3.5.4.10). Catalysed by phosphoribosylaminoimidazolecarboxamide formyltransferase / IMP cyclohydrolase: purH.

## Adenine ribonucleotide degradation, AMP => Urate (module M00958, complete in this genome)
(1) AMP => IMP. Reaction R00181. No gene is listed for this step.
(2) IMP => Inosine. IMP + H2O <=> Inosine + Orthophosphate (R01126, EC 3.1.3.5). Catalysed by 5'-nucleotidase: CIT40_07845; 5'/3'-nucleotidase: surE (CIT40_16210).
(3) From the substrate of step 1: AMP => Adenosine. AMP + H2O <=> Adenosine + Orthophosphate (R00183, EC 3.1.3.5). Catalysed by 5'-nucleotidase: CIT40_07845; 5'/3'-nucleotidase: surE.
(4) Adenosine => Inosine. Adenosine + H2O <=> Inosine + Ammonia (R01560, EC 3.5.4.4). Catalysed by purine-nucleoside/S-methyl-5'-thioadenosine phosphorylase / adenosine deaminase: pgeF (CIT40_04235).
(5) Inosine <=> Hypoxanthine. Inosine + Orthophosphate <=> Hypoxanthine + alpha-D-Ribose 1-phosphate (R01863, EC 2.4.2.1). Catalysed by purine-nucleoside/S-methyl-5'-thioadenosine phosphorylase / adenosine deaminase: pgeF.
(6) Hypoxanthine => Xanthine. Hypoxanthine + NAD+ + H2O <=> Xanthine + NADH + H+ (R01768, EC 1.17.1.4). Catalysed by xanthine dehydrogenase YagR molybdenum-binding subunit: CIT40_05440, CIT40_10460; xanthine dehydrogenase YagS FAD-binding subunit: CIT40_05435, CIT40_10465; xanthine dehydrogenase small subunit: CIT40_23585; xanthine dehydrogenase YagT iron-sulfur-binding subunit: CIT40_05430, CIT40_10470.
(7) Xanthine => Urate. Xanthine + NAD+ + H2O <=> Urate + NADH + H+ (R02103, EC 1.17.1.4). Catalysed by xanthine dehydrogenase YagR molybdenum-binding subunit: CIT40_05440, CIT40_10460; xanthine dehydrogenase YagS FAD-binding subunit: CIT40_05435, CIT40_10465; xanthine dehydrogenase small subunit: CIT40_23585; xanthine dehydrogenase YagT iron-sulfur-binding subunit: CIT40_05430, CIT40_10470.

## Guanine ribonucleotide biosynthesis, IMP => GDP,GTP (module M00050, complete in this genome)
(1) IMP => Xanthosine 5'-phosphate. IMP + NAD+ + H2O <=> Xanthosine 5'-phosphate + NADH + H+ (R01130, EC 1.1.1.205). Catalysed by IMP dehydrogenase: guaB (CIT40_12535).
(2) Xanthosine 5'-phosphate => GMP. ATP + Xanthosine 5'-phosphate + Ammonia <=> AMP + Diphosphate + GMP (R01230, EC 6.3.5.2). Catalysed by GMP synthase (glutamine-hydrolysing): guaA (CIT40_12600), CIT40_32700. Alternatively: ATP + Xanthosine 5'-phosphate + L-Glutamine + H2O <=> AMP + Diphosphate + GMP + L-Glutamate (R01231, EC 6.3.5.2). Catalysed by GMP synthase (glutamine-hydrolysing): guaA, CIT40_32700.
(3) GMP <=> GDP. ATP + GMP <=> ADP + GDP (R00332, EC 2.7.4.8). Catalysed by guanylate kinase: gmk (CIT40_13175).
(4) GDP <=> GTP. ATP + GDP <=> ADP + GTP (R00330, EC 2.7.4.6). Catalysed by nucleoside-diphosphate kinase: ndk (CIT40_13300).

## Adenine ribonucleotide biosynthesis, IMP => ADP,ATP (module M00049, complete in this genome)
(1) IMP => N6-(1,2-Dicarboxyethyl)-AMP. GTP + IMP + L-Aspartate <=> GDP + Orthophosphate + N6-(1,2-Dicarboxyethyl)-AMP (R01135, EC 6.3.4.4). Catalysed by adenylosuccinate synthase: CIT40_26535.
(2) N6-(1,2-Dicarboxyethyl)-AMP => AMP. N6-(1,2-Dicarboxyethyl)-AMP <=> Fumarate + AMP (R01083, EC 4.3.2.2). Catalysed by adenylosuccinate lyase: purB.
(3) AMP <=> ADP. ATP + AMP <=> 2 ADP (R00127, EC 2.7.4.3). Catalysed by adenylate kinase: CIT40_16855, CIT40_18885.
(4) ADP <=> ATP. ATP + NDP <=> ADP + Nucleoside triphosphate (R00331, EC 2.7.4.6). Catalysed by nucleoside-diphosphate kinase: ndk.

## Guanine ribonucleotide degradation, GMP => Urate (module M00959, complete in this genome)
(1) GMP => Guanosine. GMP + H2O <=> Guanosine + Orthophosphate (R01227, EC 3.1.3.5). Catalysed by 5'-nucleotidase: CIT40_07845; 5'/3'-nucleotidase: surE.
(2) Guanosine <=> Guanine. Guanosine + Orthophosphate <=> Guanine + alpha-D-Ribose 1-phosphate (R02147, EC 2.4.2.1). Catalysed by purine-nucleoside/S-methyl-5'-thioadenosine phosphorylase / adenosine deaminase: pgeF.
(3) Guanine => Xanthine. Guanine + H2O <=> Xanthine + Ammonia (R01676, EC 3.5.4.3). Catalysed by guanine deaminase: guaD (CIT40_12175).
(4) Xanthine => Urate. Reaction R02103 (CIT40_05440, CIT40_10460, CIT40_05435, CIT40_10465, CIT40_23585, CIT40_05430, CIT40_10470), as in step 7 of module M00958.

## Purine degradation, xanthine => urea (module M00546, partly present)
(1) Xanthine => Urate. Reaction R02103 (CIT40_05440, CIT40_10460, CIT40_05435, CIT40_10465, CIT40_23585, CIT40_05430, CIT40_10470), as in step 7 of module M00958.
(2) Urate => 5-Hydroxyisourate. Urate + NADH + H+ + Oxygen <=> 5-Hydroxyisourate + NAD+ + H2O (R09514, EC 1.14.13.113). Catalysed by FAD-dependent urate hydroxylase: CIT40_10920.
(3) 5-Hydroxyisourate => 5-Hydroxy-2-oxo-4-ureido-2,5-dihydro-1H-imidazole-5-carboxylate. 5-Hydroxyisourate + H2O <=> 5-Hydroxy-2-oxo-4-ureido-2,5-dihydro-1H-imidazole-5-carboxylate (R06601, EC 3.5.2.17). Catalysed by 5-hydroxyisourate hydrolase: CIT40_11330.
(4) 5-Hydroxy-2-oxo-4-ureido-2,5-dihydro-1H-imidazole-5-carboxylate => (S)-Allantoin. 5-Hydroxy-2-oxo-4-ureido-2,5-dihydro-1H-imidazole-5-carboxylate <=> (S)-Allantoin + CO2 (R06604, EC 4.1.1.97). Catalysed by 2-oxo-4-hydroxy-4-carboxy-5-ureidoimidazoline decarboxylase: uraD (CIT40_22970).
(5) (S)-Allantoin <=> Allantoate. (S)-Allantoin + H2O <=> Allantoate (R02425, EC 3.5.2.5). Catalysed by allantoinase: puuE (CIT40_22975).
(6) Allantoate <=> Urea. Reaction R02422. No gene is listed for this step.

## Deoxyribonucleotide biosynthesis, ADP/GDP/CDP/UDP => dATP/dGTP/dCTP/dUTP (module M00053, partly present)
(1) ADP => dADP. dADP + Thioredoxin disulfide + H2O <=> Thioredoxin + ADP (R02017, EC 1.17.4.1). Catalysed by ribonucleoside-diphosphate reductase alpha chain: CIT40_13965.
(2) dADP <=> dATP. ATP + dADP <=> ADP + dATP (R01137, EC 2.7.4.6). Catalysed by nucleoside-diphosphate kinase: ndk.
(3) New starting compound: GDP => dGDP. dGDP + Thioredoxin disulfide + H2O <=> GDP + Thioredoxin (R02019, EC 1.17.4.1). Catalysed by ribonucleoside-diphosphate reductase alpha chain: CIT40_13965.
(4) dGDP <=> dGTP. ATP + dGDP <=> ADP + dGTP (R01857, EC 2.7.4.6). Catalysed by nucleoside-diphosphate kinase: ndk.
(5) New starting compound: CDP => dCDP. dCDP + Thioredoxin disulfide + H2O <=> Thioredoxin + CDP (R02024, EC 1.17.4.1). Catalysed by ribonucleoside-diphosphate reductase alpha chain: CIT40_13965.
(6) dCDP => dCTP. ATP + dCDP <=> ADP + dCTP (R02326, EC 2.7.4.6). Catalysed by nucleoside-diphosphate kinase: ndk.
(7) New starting compound: UDP => dUDP. dUDP + Thioredoxin disulfide + H2O <=> Thioredoxin + UDP (R02018, EC 1.17.4.1). Catalysed by ribonucleoside-diphosphate reductase alpha chain: CIT40_13965.
(8) dUDP => dUTP. ATP + dUDP <=> ADP + dUTP (R02331, EC 2.7.4.6). Catalysed by nucleoside-diphosphate kinase: ndk.

## Further reactions
* D-Ribose 5-phosphate => 5-Phospho-alpha-D-ribose 1-diphosphate. ATP + D-Ribose 5-phosphate <=> AMP + 5-Phospho-alpha-D-ribose 1-diphosphate (R01049, EC 2.7.6.1). Catalysed by ribose-phosphate pyrophosphokinase: CIT40_04225, CIT40_10115.
* 1-(5'-Phosphoribosyl)-5-amino-4-imidazolecarboxamide <=> 5-Amino-4-imidazolecarboxyamide. 1-(5'-Phosphoribosyl)-5-amino-4-imidazolecarboxamide + Diphosphate <=> 5-Amino-4-imidazolecarboxyamide + 5-Phospho-alpha-D-ribose 1-diphosphate (R04378, EC 2.4.2.7). Catalysed by adenine phosphoribosyltransferase: CIT40_06915.
* AMP => Adenine. AMP + H2O <=> Adenine + D-Ribose 5-phosphate (R00182, EC 3.2.2.4). Catalysed by AMP nucleosidase: CIT40_28490.
* Adenine => Hypoxanthine. Adenine + H2O <=> Hypoxanthine + Ammonia (R01244, EC 3.5.4.2). Catalysed by adenine deaminase: CIT40_10400.
* dAMP <=> dADP. ATP + dAMP <=> ADP + dADP (R01547, EC 2.7.4.3). Catalysed by adenylate kinase: CIT40_16855, CIT40_18885.
* dAMP <=> Deoxyadenosine. dAMP + H2O <=> Deoxyadenosine + Orthophosphate (R02088, EC 3.1.3.5, 3.1.3.89). Catalysed by 5'-nucleotidase: CIT40_07845; 5'/3'-nucleotidase: surE; 5'-nucleotidase: CIT40_07265.
* AMP <=> Adenine. AMP + Diphosphate <=> Adenine + 5-Phospho-alpha-D-ribose 1-diphosphate (R00190, EC 2.4.2.7). Catalysed by adenine phosphoribosyltransferase: CIT40_06915.
* Adenosine <=> Adenine. Adenosine + Orthophosphate <=> Adenine + alpha-D-Ribose 1-phosphate (R01561, EC 2.4.2.1). Catalysed by purine-nucleoside/S-methyl-5'-thioadenosine phosphorylase / adenosine deaminase: pgeF.
* Xanthine => Xanthosine 5'-phosphate. Xanthosine 5'-phosphate + Diphosphate <=> Xanthine + 5-Phospho-alpha-D-ribose 1-diphosphate (R02142, EC 2.4.2.22). Catalysed by xanthine phosphoribosyltransferase: gpt (CIT40_20070).
* Xanthosine 5'-phosphate => Xanthosine. Xanthosine 5'-phosphate + H2O <=> Xanthosine + Orthophosphate (R02719, EC 3.1.3.5). Catalysed by 5'-nucleotidase: CIT40_07845; 5'/3'-nucleotidase: surE.
* (S)-Allantoin <=> (R)(-)-Allantoin (R03925, EC 5.1.99.3). Catalysed by allantoin racemase: CIT40_11360, CIT40_19840.
* Allantoate => (S)-Ureidoglycine. Allantoate + H2O <=> (S)-Ureidoglycine + Ammonia + CO2 (R02423, EC 3.5.3.9). Catalysed by allantoate deiminase: CIT40_22920.
* Urea => HCO3- + Ammonia. Urea + 2 H2O <=> HCO3- + 2 Ammonia (R13420, EC 3.5.1.5). Catalysed by urease subunit alpha: ureC (CIT40_27810); urease subunit beta: CIT40_27815; urease subunit gamma: CIT40_27820.
* ATP => AMP. ATP + H2O <=> AMP + Diphosphate (R00087, EC 3.6.1.9). Catalysed by nucleoside triphosphate diphosphatase: mazG (CIT40_15140).
* ATP => 3',5'-Cyclic AMP. ATP <=> 3',5'-Cyclic AMP + Diphosphate (R00089, EC 4.6.1.1). Catalysed by adenylate cyclase: CIT40_03355, CIT40_03645, CIT40_05070, CIT40_05655, CIT40_05665, CIT40_05945, CIT40_07760, CIT40_17520, CIT40_20250, CIT40_28555.
* 3',5'-Cyclic AMP => AMP. 3',5'-Cyclic AMP + H2O <=> AMP (R00191, EC 3.1.4.53). Catalysed by 3',5'-cyclic-AMP phosphodiesterase: CIT40_09395, CIT40_13405.
* Guanine => GMP. GMP + Diphosphate <=> Guanine + 5-Phospho-alpha-D-ribose 1-diphosphate (R01229, EC 2.4.2.22). Catalysed by xanthine phosphoribosyltransferase: gpt.
* dGTP => dGMP. dGTP + H2O <=> dGMP + Diphosphate (R01855, EC 3.6.1.-). Catalysed by XTP/dITP diphosphohydrolase: rdgB (CIT40_32080).
* dGMP <=> Deoxyguanosine. dGMP + H2O <=> Deoxyguanosine + Orthophosphate (R01968, EC 3.1.3.5, 3.1.3.89). Catalysed by 5'-nucleotidase: CIT40_07845; 5'/3'-nucleotidase: surE; 5'-nucleotidase: CIT40_07265.
* dGMP <=> dGDP. ATP + dGMP <=> ADP + dGDP (R02090, EC 2.7.4.8). Catalysed by guanylate kinase: gmk.
* N6-Succino-2-amino-2'-deoxyadenylate => dZMP. N6-Succino-2-amino-2'-deoxyadenylate <=> dZMP + Fumarate (R12851, EC 4.3.2.2). Catalysed by adenylosuccinate lyase: purB.
* dZMP => dZDP. dZMP + ATP <=> dZDP + ADP (R12852, EC 2.7.4.8). Catalysed by guanylate kinase: gmk.
* dZDP => dZTP. dZDP + ATP <=> dZTP + ADP (R12853, EC 2.7.4.6). Catalysed by nucleoside-diphosphate kinase: ndk.
* dGTP => Deoxyguanosine. dGTP + H2O <=> Deoxyguanosine + Triphosphate (R01856, EC 3.1.5.1). Catalysed by dGTPase: CIT40_16265.
* GTP => GMP. GTP + H2O <=> GMP + Diphosphate (R00426, EC 3.6.1.9). Catalysed by nucleoside triphosphate diphosphatase: mazG.
* GTP => Guanosine 3'-diphosphate 5'-triphosphate. ATP + GTP <=> AMP + Guanosine 3'-diphosphate 5'-triphosphate (R00429, EC 2.7.6.5). Catalysed by GTP diphosphokinase / guanosine-3',5'-bis(diphosphate) 3'-diphosphatase: CIT40_17620.
* Guanosine 3'-diphosphate 5'-triphosphate <=> Guanosine 3',5'-bis(diphosphate). Guanosine 3'-diphosphate 5'-triphosphate + H2O <=> Guanosine 3',5'-bis(diphosphate) + Orthophosphate (R03409, EC 3.6.1.11, 3.6.1.40). Catalysed by exopolyphosphatase / guanosine-5'-triphosphate,3'-diphosphate pyrophosphatase: CIT40_12520, ppx (CIT40_13310).
* Guanosine 3',5'-bis(diphosphate) <=> GDP. Guanosine 3',5'-bis(diphosphate) + H2O <=> GDP + Diphosphate (R00336, EC 3.1.7.2). Catalysed by GTP diphosphokinase / guanosine-3',5'-bis(diphosphate) 3'-diphosphatase: CIT40_17620.
* GTP => 3',5'-Cyclic GMP. GTP <=> 3',5'-Cyclic GMP + Diphosphate (R00434, EC 4.6.1.1). Catalysed by adenylate cyclase: CIT40_03355, CIT40_03645, CIT40_05070, CIT40_05655, CIT40_05665, CIT40_05945, CIT40_07760, CIT40_17520, CIT40_20250, CIT40_28555.
* IDP <=> ITP. ATP + IDP <=> ADP + ITP (R00722, EC 2.7.4.6). Catalysed by nucleoside-diphosphate kinase: ndk.
* ITP => IMP. ITP + H2O <=> IMP + Diphosphate (R00720, EC 3.6.1.66). Catalysed by XTP/dITP diphosphohydrolase: rdgB; nucleoside triphosphate diphosphatase: mazG.
* ADP-ribose => D-Ribose 5-phosphate. ADP-ribose + H2O <=> AMP + D-Ribose 5-phosphate (R01054, EC 3.6.1.13, 3.6.1.-). Catalysed by ADP-ribose diphosphatase: CIT40_14970, CIT40_14990.
* alpha-D-Ribose 1-phosphate <=> D-Ribose 5-phosphate (R01057, EC 5.4.2.2). Catalysed by phosphoglucomutase: pgm (CIT40_06445); phosphomannomutase / phosphoglucomutase: CIT40_29635.
* XTP => Xanthosine 5'-phosphate. XTP + H2O <=> Xanthosine 5'-phosphate + Diphosphate (R02720, EC 3.6.1.66). Catalysed by XTP/dITP diphosphohydrolase: rdgB.
* dIDP <=> dITP. ATP + dIDP <=> ADP + dITP (R03530, EC 2.7.4.6). Catalysed by nucleoside-diphosphate kinase: ndk.
* dITP => 2'-Deoxyinosine 5'-phosphate. dITP + H2O <=> 2'-Deoxyinosine 5'-phosphate + Diphosphate (R03531, EC 3.6.1.66). Catalysed by XTP/dITP diphosphohydrolase: rdgB.
* 2',3'-Cyclic AMP => 3'-AMP. 2',3'-Cyclic AMP + H2O <=> 3'-AMP (R03537, EC 3.1.4.16). Catalysed by 2',3'-cyclic-nucleotide 2'-phosphodiesterase: CIT40_27425.
* 3'-AMP => Adenosine. 3'-AMP + H2O <=> Adenosine + Orthophosphate (R01562, EC 3.1.3.6). Catalysed by 5'/3'-nucleotidase: surE.
* 2',3'-Cyclic GMP => Guanosine 3'-phosphate. 2',3'-Cyclic GMP + H2O <=> Guanosine 3'-phosphate (R05135, EC 3.1.4.16). Catalysed by 2',3'-cyclic-nucleotide 2'-phosphodiesterase: CIT40_27425.
* Guanosine 3'-phosphate => Guanosine. Guanosine 3'-phosphate + H2O <=> Guanosine + Orthophosphate (R02148, EC 3.1.3.6). Catalysed by 5'/3'-nucleotidase: surE.
* Sulfate => Adenylyl sulfate. ATP + Sulfate <=> Diphosphate + Adenylyl sulfate (R00529, EC 2.7.7.4). Catalysed by bifunctional enzyme CysN/CysC: cysC (CIT40_27720); sulfate adenylyltransferase subunit 2: cysD (CIT40_27715).
* Adenylyl sulfate => 3'-Phosphoadenylyl sulfate. ATP + Adenylyl sulfate <=> ADP + 3'-Phosphoadenylyl sulfate (R00509, EC 2.7.1.25). Catalysed by bifunctional enzyme CysN/CysC: cysC.

## Compounds on the reference map, across all species
ATP; ADP; CO2; Ammonia; AMP; GDP; Glycine; DNA; GTP; RNA; Glyoxylate; 3'-Phosphoadenylyl sulfate; Adenosine 3',5'-bisphosphate; Sulfate; L-Glutamine; ITP; Urea; IDP; D-Ribose 5-phosphate; 5-Phospho-alpha-D-ribose 1-diphosphate; IMP; dATP; GMP; Adenine; Carbamoyl phosphate; dADP; Oxalate; Adenosine; Adenylyl sulfate; Guanine; Hypoxanthine; dGTP; HCO3-; Inosine; ADP-ribose; Deoxyguanosine; dAMP; dGDP; dGMP; Urate; Xanthine; Guanosine; Allantoate; Deoxyadenosine; 3',5'-Cyclic AMP; (S)-Ureidoglycolate; alpha-D-Ribose 1-phosphate; Xanthosine 5'-phosphate; XTP; Oxalureate; 3',5'-Cyclic GMP; Guanosine 3',5'-bis(diphosphate); P1,P4-Bis(5'-adenosyl)tetraphosphate; P1,P4-Bis(5'-guanosyl) tetraphosphate; dIDP; dITP; 3'-AMP; Oxamate; Xanthosine; (S)-Ureidoglycine; (R)(-)-Allantoin; (S)-Allantoin; 2',3'-Cyclic AMP; N-Formiminoglycine; 5-Phosphoribosylamine; Aminoimidazole ribotide; Adenosine tetraphosphate; Inosine 5'-tetraphosphate; N6-(1,2-Dicarboxyethyl)-AMP; 5'-Phosphoribosylglycinamide; 5-Amino-4-imidazolecarboxyamide; 5'-Phosphoribosyl-N-formylglycinamide; P1,P4-Bis(5'-xanthosyl) tetraphosphate; Guanosine 3'-diphosphate 5'-triphosphate; 2-(Formamido)-N1-(5'-phosphoribosyl)acetamidine; 1-(5'-Phosphoribosyl)-5-amino-4-imidazolecarboxamide; 1-(5'-Phosphoribosyl)-5-formamido-4-imidazolecarboxamide; 1-(5-Phospho-D-ribosyl)-5-amino-4-imidazolecarboxylate; 1-(5'-Phosphoribosyl)-5-amino-4-(N-succinocarboxamide)-imidazole; 5-Aminoimidazole; Deoxyinosine; Urate-3-ribonucleoside; 5-Ureido-4-imidazole carboxylate; 5-Amino-4-imidazole carboxylate; Acetyl adenylate; Guanosine 3'-phosphate; 2',3'-Cyclic GMP; Imidazolone; 2'-Deoxyinosine 5'-phosphate; P1,P3-Bis(5'-adenosyl) triphosphate; 5'-Benzoylphosphoadenosine; 5'-Butyrylphosphoinosine; 5-Hydroxyisourate; 5-Hydroxy-2-oxo-4-ureido-2,5-dihydro-1H-imidazole-5-carboxylate; 5-Carboxyamino-1-(5-phospho-D-ribosyl)imidazole; N6-Succino-2-amino-2'-deoxyadenylate; dZMP; dZDP; dZTP; 8-Hydroxyadenine; 2,8-Dihydroxyadenine

## Modules complete in this genome
* De novo purine biosynthesis, PRPP + glutamine => IMP (M00048)
* Adenine ribonucleotide biosynthesis, IMP => ADP,ATP (M00049)
* Guanine ribonucleotide biosynthesis, IMP => GDP,GTP (M00050)
* PRPP biosynthesis, ribose-5P => PRPP (M00005)
* Guanine ribonucleotide degradation, GMP => Urate (M00959)
* Adenine ribonucleotide degradation, AMP => Urate (M00958)

## Related pathways
* Pentose phosphate pathway; Arginine biosynthesis; Alanine, aspartate and glutamate metabolism; Glycine, serine and threonine metabolism; Histidine metabolism; Glyoxylate and dicarboxylate metabolism; Thiamine metabolism; Riboflavin metabolism; Folate biosynthesis
